AGORA2 Treponema succinifaciens DSM 2489: Purine synthesis
Organism: Treponema succinifaciens DSM 2489
11 reactions and 14 genes.

- N6-(1,2-Dicarboxyethyl)-AMP <=> AMP + Fumarate in the cytosol. adenylsuccinate lyase (EC 4.3.2.2), encoded by (TRESU_RS01490_CDS_1 or TRESU_RS01490) or (TRESU_RS01490 or TRESU_RS01490_CDS_1).
- (S)-2-[5-Amino-1-(5-phospho-D-ribosyl)imidazole-4-carboxamido]succinate <=> 5-Amino-1-(5-Phospho-D-ribosyl)imidazole-4-carboxamide + Fumarate in the cytosol. adenylosuccinate lyase (EC 4.3.2.2), encoded by (TRESU_RS01490 or TRESU_RS01490_CDS_1) or (TRESU_RS01490_CDS_1 or TRESU_RS01490).
- 10-Formyltetrahydrofolate + 5-Amino-1-(5-Phospho-D-ribosyl)imidazole-4-carboxamide <=> 5-Formamido-1-(5-phospho-D-ribosyl)imidazole-4-carboxamide + 5,6,7,8-Tetrahydrofolate in the cytosol. Phosphoribosylaminoimidazolecarboxamide Formyltransferase (EC 2.1.2.3), encoded by TRESU_RS12680 and TRESU_RS12680.
- H2O + IMP <=> 5-Formamido-1-(5-phospho-D-ribosyl)imidazole-4-carboxamide in the cytosol. IMP Cyclohydrolase (EC 2.1.2.3, 3.5.4.10), encoded by TRESU_RS12680 and TRESU_RS12680.
- L-glutamine + H2O + 5-Phospho-alpha-D-ribose 1-diphosphate => L-glutamate + Diphosphate + 5-Phospho-beta-D-ribosylamine in the cytosol. Glutamine Phosphoribosyldiphosphate Amidotransferase (EC 2.4.2.14), encoded by purF or TRESU_RS04290_CDS_1.
- ATP + Glycine + 5-Phospho-beta-D-ribosylamine => ADP + N1-(5-Phospho-D-ribosyl)glycinamide + H+ + phosphate in the cytosol. phosphoribosylglycinamide synthetase (EC 6.3.4.13), encoded by TRESU_RS11650_CDS_1 or purD.
- 10-Formyltetrahydrofolate + N1-(5-Phospho-D-ribosyl)glycinamide => N2-Formyl-N1-(5-phospho-D-ribosyl)glycinamide + H+ + 5,6,7,8-Tetrahydrofolate in the cytosol. phosphoribosylglycinamide formyltransferase, irreversible (EC 2.1.2.2), encoded by (TRESU_RS04435_CDS_1 or purN) or (TRESU_RS04435_CDS_1 or purN).
- ATP + N2-Formyl-N1-(5-phospho-D-ribosyl)glycinamide + L-glutamine + H2O => ADP + 2-(Formamido)-N1-(5-phospho-D-ribosyl)acetamidine + L-glutamate + H+ + phosphate in the cytosol. Phosphoribosylformylglycinamidine Synthase (EC 6.3.5.3), encoded by TRESU_RS00205 and unknown gene and TRESU_RS00205.
- ATP + 2-(Formamido)-N1-(5-phospho-D-ribosyl)acetamidine => ADP + 5-amino-1-(5-phospho-D-ribosyl)imidazole + 2 H+ + phosphate in the cytosol. phosphoribosylaminoimidazole synthase (EC 6.3.3.1), encoded by (TRESU_RS04430_CDS_1 or purM) or (TRESU_RS04430_CDS_1 or purM).
- 5-amino-1-(5-phospho-D-ribosyl)imidazole + ATP + Bicarbonate => 5-amino-1-(5-phospho-D-ribosyl)imidazole-4-carboxylate + ADP + H+ + phosphate in the cytosol. Phosphoribosylaminoimidazole carboxylase (EC 4.1.1.21), encoded by purE and unknown gene.
- 5-amino-1-(5-phospho-D-ribosyl)imidazole-4-carboxylate + L-aspartate + ATP => (S)-2-[5-Amino-1-(5-phospho-D-ribosyl)imidazole-4-carboxamido]succinate + ADP + H+ + phosphate in the cytosol. phosphoribosylaminoimidazolesuccinocarboxamide synthase (EC 6.3.2.6), encoded by TRESU_RS02475 or (TRESU_RS04430_CDS_1 or purM).

Genes: TRESU_RS01490_CDS_1, TRESU_RS01490, TRESU_RS12680, purE, TRESU_RS04435_CDS_1, purN, purF, TRESU_RS04290_CDS_1, TRESU_RS11650_CDS_1, purD, TRESU_RS04430_CDS_1, purM, TRESU_RS02475, TRESU_RS00205